Organism: Micromonospora sediminicola. Proteins placed by automatic annotation (unreviewed entries).

Other members. Genes: GA0070622_2990 (A0A1A9BAH0)

Pathway: xylan degradation (glycan degradation) in Micromonospora sediminicola.
